L-threonine biosynthesis in Euzebyella marina

Class: Amino-acid biosynthesis. Proteins placed by automatic annotation (unreviewed entries).

Sub-pathway: L-threonine from L-aspartate
Step 1 of 5: aspartate kinase (EC 2.7.2.4). Genes: D1013_18750 (A0A3G2LAJ6)
  L-aspartate + ATP = 4-phospho-L-aspartate + ADP [RHEA:23776]
Step 1 of 5: aspartate kinase (EC 2.7.2.4); homoserine dehydrogenase (EC 1.1.1.3). Genes: D1013_05315 (A0A3G2L3N3), D1013_08150 (A0A3G2L4Z9)
  L-aspartate + ATP = 4-phospho-L-aspartate + ADP [RHEA:23776]
  L-homoserine + NAD(+) = L-aspartate 4-semialdehyde + NADH + H(+) [RHEA:15757]
  L-homoserine + NADP(+) = L-aspartate 4-semialdehyde + NADPH + H(+) [RHEA:15761]
Step 2 of 5: aspartate-semialdehyde dehydrogenase (EC 1.2.1.11). Genes: asd (D1013_00275, A0A3G2L144)
  L-aspartate 4-semialdehyde + phosphate + NADP(+) = 4-phospho-L-aspartate + NADPH + H(+) [RHEA:24284]
Step 4 of 5: homoserine kinase (EC 2.7.1.39). Genes: thrB (D1013_08145, A0A3G2L4Y7)
  L-homoserine + ATP = O-phospho-L-homoserine + ADP + H(+) [RHEA:13985]
Step 5 of 5: threonine synthase (EC 4.2.3.1). Genes: D1013_08140 (A0A3G2L518)
  O-phospho-L-homoserine + H2O = L-threonine + phosphate [RHEA:10840]
